# Protein homeostasis > ubiquitin-proteasome system > membrane-associated protein degradation > ER-associated protein degradation (ERAD) > substrate processing

Organism: Brassica napus
Source: MapMan bin assignment (PLAZA 5.0)

Protein homeostasis > ubiquitin-proteasome system > membrane-associated protein degradation > ER-associated protein degradation (ERAD) > substrate processing > E4 multiubiquitination enzyme (UFD2) (4):
- A02p03010
- A10p23490
- C02p07680
- C09p61720

Protein homeostasis > ubiquitin-proteasome system > membrane-associated protein degradation > ER-associated protein degradation (ERAD) > substrate processing > ubiquitin-binding adaptor (UFD3) (4):
A03p40880, C03p49850, C05p46570, A05p30690

Protein homeostasis > ubiquitin-proteasome system > membrane-associated protein degradation > ER-associated protein degradation (ERAD) > substrate processing > deubiquinating protease (OTU1) (1):
C07p17280

Protein homeostasis > ubiquitin-proteasome system > membrane-associated protein degradation > ER-associated protein degradation (ERAD) > substrate processing > deglycosylating peptide:N-glycanase (PNG1) (2):
A06p38260, C07p39970

Identifier: 19.2.4.2.3
Parent bin: Protein homeostasis > ubiquitin-proteasome system > membrane-associated protein degradation > ER-associated protein degradation (ERAD)
Child terms with annotated genes: Protein homeostasis > ubiquitin-proteasome system > membrane-associated protein degradation > ER-associated protein degradation (ERAD) > substrate processing > E4 multiubiquitination enzyme (UFD2) (4); Protein homeostasis > ubiquitin-proteasome system > membrane-associated protein degradation > ER-associated protein degradation (ERAD) > substrate processing > ubiquitin-binding adaptor (UFD3) (4); Protein homeostasis > ubiquitin-proteasome system > membrane-associated protein degradation > ER-associated protein degradation (ERAD) > substrate processing > deubiquinating protease (OTU1) (1); Protein homeostasis > ubiquitin-proteasome system > membrane-associated protein degradation > ER-associated protein degradation (ERAD) > substrate processing > deglycosylating peptide:N-glycanase (PNG1) (2)
